Organism: Arabidopsis thaliana
Source: MapMan bin assignment (Mercator4 X4, Ensembl Plants 39)

Genes assigned to this bin (1):
- RSW10 (Ribose 5-phosphate isomerase, type A protein)

MapMan bin: Carbohydrate metabolism > oxidative pentose phosphate pathway > non-oxidative phase > ribose 5-phosphate isomerase
Identifier: 3.10.2.1
Parent bin: Carbohydrate metabolism > oxidative pentose phosphate pathway > non-oxidative phase
